A KEGG organism pathway
Organism: Microbacterium galbinum (Prokaryotes > Bacteria > Actinomycetota > Microbacterium)
The steps and any description are KEGG's general ones. This genome's genes are matched to them by orthology.
Only part of this genome's gene assignments is listed here.

Reaction sequence 1:
Step 1: L-Aspartate => 4-Phospho-L-aspartate. ATP + L-Aspartate <=> ADP + 4-Phospho-L-aspartate (R00480, EC 2.7.2.4). Catalysed by aspartate kinase: KV396_02315.
Step 2: 4-Phospho-L-aspartate => L-Aspartate 4-semialdehyde. L-Aspartate 4-semialdehyde + Orthophosphate + NADP+ <=> 4-Phospho-L-aspartate + NADPH + H+ (R02291, EC 1.2.1.11). Catalysed by aspartate-semialdehyde dehydrogenase: KV396_02310.
Step 3: L-Aspartate 4-semialdehyde <=> L-Homoserine. L-Homoserine + NAD+ <=> L-Aspartate 4-semialdehyde + NADH + H+ (R01773, EC 1.1.1.3). Catalysed by homoserine dehydrogenase: KV396_12840. Alternatively: L-Homoserine + NADP+ <=> L-Aspartate 4-semialdehyde + NADPH + H+ (R01775, EC 1.1.1.3). Catalysed by homoserine dehydrogenase: KV396_12840.
Step 4: L-Homoserine => O-Phospho-L-homoserine. ATP + L-Homoserine <=> ADP + O-Phospho-L-homoserine (R01771, EC 2.7.1.39). Catalysed by homoserine kinase: thrB (KV396_12845).
Step 5: O-Phospho-L-homoserine => L-Threonine. O-Phospho-L-homoserine + H2O <=> L-Threonine + Orthophosphate (R01466, EC 4.2.3.1). Catalysed by threonine synthase: thrC (KV396_10170).

Reaction sequence 2:
Step 1: 3-Phospho-D-glycerate <=> 3-Phosphonooxypyruvate. 3-Phospho-D-glycerate + NAD+ <=> 3-Phosphonooxypyruvate + NADH + H+ (R01513, EC 1.1.1.95). Catalysed by D-3-phosphoglycerate dehydrogenase / 2-oxoglutarate reductase: KV396_04370, KV396_07480, serA (KV396_13530).
Step 2: 3-Phosphonooxypyruvate <=> O-Phospho-L-serine. O-Phospho-L-serine + 2-Oxoglutarate <=> 3-Phosphonooxypyruvate + L-Glutamate (R04173, EC 2.6.1.52). Catalysed by phosphoserine aminotransferase: serC (KV396_01845).
Step 3: O-Phospho-L-serine => L-Serine. O-Phospho-L-serine + H2O <=> L-Serine + Orthophosphate (R00582, EC 3.1.3.3). Catalysed by phosphoserine phosphatase: serB (KV396_15675).

Reaction sequence 3:
Step 1: Glycine + Lipoylprotein <=> [Protein]-S8-aminomethyldihydrolipoyllysine + CO2 (R03425, EC 1.4.4.2). Catalysed by glycine cleavage system P protein (glycine dehydrogenase): gcvP (KV396_11945).
Step 2: [Protein]-S8-aminomethyldihydrolipoyllysine + Tetrahydrofolate <=> Dihydrolipoylprotein + 5,10-Methylenetetrahydrofolate + Ammonia (R04125, EC 2.1.2.10). Catalysed by glycine cleavage system T protein (aminomethyltransferase): KV396_11935.
Step 3: Dihydrolipoylprotein => Lipoylprotein. Dihydrolipoylprotein + NAD+ <=> Lipoylprotein + NADH + H+ (R03815, EC 1.8.1.4). Catalysed by dihydrolipoyl dehydrogenase: lpdA (KV396_00070), lpdA (KV396_15260).
Step 4: From the substrate of step 2: Glycine + Tetrahydrofolate => Ammonia + 5,10-Methylenetetrahydrofolate. Glycine + Tetrahydrofolate + NAD+ <=> 5,10-Methylenetetrahydrofolate + Ammonia + CO2 + NADH + H+ (R01221, EC 1.4.1.27). Catalysed by glycine cleavage system P protein (glycine dehydrogenase): gcvP; dihydrolipoyl dehydrogenase: lpdA; glycine cleavage system T protein (aminomethyltransferase): KV396_11935; glycine cleavage system H protein: gcvH (KV396_11940).

Further reactions:
Glycine <=> L-Serine. 5,10-Methylenetetrahydrofolate + Glycine + H2O <=> Tetrahydrofolate + L-Serine (R00945, EC 2.1.2.1). Catalysed by glycine hydroxymethyltransferase: KV396_11150.
L-Serine => Pyruvate. L-Serine <=> Pyruvate + Ammonia (R00220, EC 4.3.1.17, 4.3.1.19). Catalysed by L-serine dehydratase: KV396_09900; threonine dehydratase: ilvA (KV396_11650).
L-Serine + L-Homocysteine => L-Cystathionine. L-Serine + L-Homocysteine <=> L-Cystathionine + H2O (R01290, EC 4.2.1.22). Catalysed by cystathionine beta-synthase: KV396_02425.
Betaine aldehyde => Betaine. Betaine aldehyde + NAD+ + H2O <=> Betaine + NADH + 2 H+ (R02565, EC 1.2.1.8). Catalysed by betaine-aldehyde dehydrogenase: KV396_04040.
Betaine aldehyde => Betaine. Betaine aldehyde + NADP+ + H2O <=> Betaine + NADPH + 2 H+ (R02566, EC 1.2.1.8). Catalysed by betaine-aldehyde dehydrogenase: KV396_04040.
L-Threonine <=> Glycine. L-Threonine <=> Glycine + Acetaldehyde (R00751, EC 4.1.2.48). Catalysed by threonine aldolase: KV396_03095.
Glycine <=> L-Allothreonine. L-Allothreonine <=> Glycine + Acetaldehyde (R06171, EC 4.1.2.48). Catalysed by threonine aldolase: KV396_03095.
L-Threonine => 2-Oxobutanoate. L-Threonine <=> 2-Oxobutanoate + Ammonia (R00996, EC 4.3.1.19). Catalysed by threonine dehydratase: ilvA.
L-Serine => L-Cysteine. L-Serine + Hydrogen sulfide <=> L-Cysteine + H2O (R00891, EC 4.2.1.22). Catalysed by cystathionine beta-synthase: KV396_02425.
L-Serine => L-Tryptophan. L-Serine + Indoleglycerol phosphate <=> L-Tryptophan + D-Glyceraldehyde 3-phosphate + H2O (R02722, EC 4.2.1.20). Catalysed by tryptophan synthase alpha chain: trpA (KV396_14560); tryptophan synthase beta chain: trpB (KV396_14565).
2-Phospho-D-glycerate <=> 3-Phospho-D-glycerate (R01518, EC 5.4.2.11). Catalysed by 2,3-bisphosphoglycerate-dependent phosphoglycerate mutase: KV396_02060.

This pathway is Glycine, serine and threonine metabolism - Microbacterium galbinum.
KEGG pathway mgab00260
Class: Metabolism > Amino acid metabolism

Serine is derived from 3-phospho-D-glycerate, an intermediate of glycolysis, and glycine is derived from serine. Threonine is an essential amino acid, which animals cannot synthesize. In bacteria and plants, threonine is derived from aspartate.

Modules complete in this genome:
Serine biosynthesis, glycerate-3P => serine (M00020)
Threonine biosynthesis, aspartate => homoserine => threonine (M00018)
Glycine cleavage system (M00621)
